One subsystem of Roseitalea-porphyridii (paromita98/RECONSTRUCTION-OF-GENOME-SCALE-METABOLIC-MODEL), a genome-scale metabolic model of Roseitalea porphyridii: 6 reactions and 2 genes.

reaction | equation | compartment | EC | gene rule | PMID
4-Coumarate:CoA ligase (AMP-forming) | ATP + CoA + 4-Coumarate => PPi + H+ + AMP + 4-Coumaroyl-CoA | cytosol | 6.2.1.12 | - | -
Caffeate:CoA ligase (AMP-forming) | ATP + CoA + Caffeate => PPi + H+ + AMP + Caffeoyl-CoA | cytosol | 6.2.1.12 | - | -
Ferulate:CoA ligase (AMP-forming) | ATP + CoA + Ferulate => PPi + H+ + AMP + Feruloyl-CoA | cytosol | 6.2.1.34 | NZ_CP036532_1_441983_443503 or NZ_CP036532_1_918127_916604 | -
Sinapate:CoA ligase (AMP-forming) | ATP + CoA + Sinapate => PPi + H+ + AMP + Sinapoyl-CoA | cytosol | 6.2.1.12 | - | -
trans-Cinnamate:CoA ligase (AMP-forming) | ATP + CoA + (E)-Cinnamate => PPi + H+ + AMP + Cinnamoyl-CoA | cytosol | 6.2.1.12 | - | -
4-coumarate:CoA ligase (AMP-forming) | ATP + CoA + 5-Hydroxyferulate => PPi + AMP + 5-Hydroxyferuloyl-CoA | cytosol | 6.2.1.12 | - | -

Subsystem: xanthohumol biosynthesis